DTMP biosynthesis via salvage pathway in Shimia aestuarii

Class: Pyrimidine metabolism. Proteins placed by automatic annotation (unreviewed entries).

Sub-pathway: dTMP from thymine
Step 1 of 2: thymidine phosphorylase (EC 2.4.2.4); pyrimidine-nucleoside phosphorylase (EC 2.4.2.2). Genes: deoA (SAMN04488042_10840, A0A1I4RDV9)
  thymidine + phosphate = 2-deoxy-alpha-D-ribose 1-phosphate + thymine [RHEA:16037]
